Complex: Predicted complex MARCKSL1-NMT2
Organism: Homo sapiens
Complex Portal accession: CPX-18235

Components:
- NMT2 (Glycylpeptide N-tetradecanoyltransferase 2, UniProt O60551)
- MARCKSL1 (MARCKS-related protein, UniProt P49006)

hu.MAP: huMAP3_08706.1
Evidence: machine learning method evidence used in automatic assertion (ECO:0008004)